Glycolysis in Anaerosphaera multitolerans

Class: Carbohydrate degradation. Proteins placed by automatic annotation (unreviewed entries).

Sub-pathway: D-glyceraldehyde 3-phosphate and glycerone phosphate from D-glucose
Step 2 of 4: glucose-6-phosphate isomerase (EC 5.3.1.9). Genes: pgi (EF514_06710, A0A437S6H5)
  alpha-D-glucose 6-phosphate = beta-D-fructose 6-phosphate [RHEA:11816]
Step 3 of 4: 6-phosphofructokinase (EC 2.7.1.11). Genes: pfkA (EF514_04155, A0A437S7M6)
  beta-D-fructose 6-phosphate + ATP = beta-D-fructose 1,6-bisphosphate + ADP + H(+) [RHEA:16109]

Sub-pathway: D-glyceraldehyde 3-phosphate from glycerone phosphate
Step 1 of 1: triose-phosphate isomerase (EC 5.3.1.1). Genes: tpiA (EF514_04475, A0A437S8H6)
  D-glyceraldehyde 3-phosphate = dihydroxyacetone phosphate [RHEA:18585]

Sub-pathway: pyruvate from D-glyceraldehyde 3-phosphate
Step 2 of 5: phosphoglycerate kinase (EC 2.7.2.3). Genes: pgk (EF514_04470, A0A437S8J0)
  (2R)-3-phosphoglycerate + ATP = (2R)-3-phospho-glyceroyl phosphate + ADP [RHEA:14801]
Step 3 of 5: phosphoglycerate mutase (2,3-diphosphoglycerate-dependent) (EC 5.4.2.11); phosphoglycerate mutase (2,3-diphosphoglycerate-independent) (EC 5.4.2.12). Genes: gpmI (EF514_04480, A0A437S7T1)
  (2R)-2-phosphoglycerate = (2R)-3-phosphoglycerate [RHEA:15901]
Step 4 of 5: phosphopyruvate hydratase (EC 4.2.1.11). Genes: eno (EF514_04485, A0A437S7S8)
  (2R)-2-phosphoglycerate = phosphoenolpyruvate + H2O [RHEA:10164]
Step 5 of 5: pyruvate kinase (EC 2.7.1.40). Genes: pyk (EF514_04160, A0A437S7M9)
  pyruvate + ATP = phosphoenolpyruvate + ADP + H(+) [RHEA:18157]

Not placed at a step:
Other members. Genes: EF514_02260 (A0A437S8Z4)
